L-alanine degradation via dehydrogenase pathway in Parenemella sanctibonifatiensis

Class: Amino-acid degradation. Proteins placed by automatic annotation (unreviewed entries).

Sub-pathway: NH(3) and pyruvate from L-alanine
Step 1 of 1: alanine dehydrogenase (EC 1.4.1.1). Genes: ald (CGZ91_12120, A0A255ELJ4)
  L-alanine + NAD(+) + H2O = pyruvate + NH4(+) + NADH + H(+) [RHEA:18405]
